1-deoxy-D-xylulose 5-phosphate biosynthesis in Stackebrandtia endophytica

Class: Metabolic intermediate biosynthesis. Proteins placed by automatic annotation (unreviewed entries).

Sub-pathway: 1-deoxy-D-xylulose 5-phosphate from D-glyceraldehyde 3-phosphate and pyruvate
Step 1 of 1: 1-deoxy-D-xylulose-5-phosphate synthase (EC 2.2.1.7). Genes: dxs (FB566_4818, A0A543B317)
  D-glyceraldehyde 3-phosphate + pyruvate + H(+) = 1-deoxy-D-xylulose 5-phosphate + CO2 [RHEA:12605]
